Organism: Aurantiacibacter zhengii. Proteins placed by automatic annotation (unreviewed entries).

Sub-pathway: GDP-L-fucose from GDP-alpha-D-mannose
Step 2 of 2: GDP-L-fucose synthase (EC 1.1.1.271). Genes: fcl (D2V07_17070, A0A418NNP6)
  GDP-beta-L-fucose + NADP(+) = GDP-4-dehydro-alpha-D-rhamnose + NADPH + H(+) [RHEA:18885]

Pathway: GDP-L-fucose biosynthesis via de novo pathway (nucleotide-sugar biosynthesis) in Aurantiacibacter zhengii.
